Organism: Haladaptatus halobius PSR5, genome GCF_020618475.1 (Euryarchaeota); 15 of 23 orthologous groups of one pathway present.

- AroD, 3-dehydroquinate dehydratase (COG0710; EC 4.2.1.10): LIW51_RS24865 (WP_255767589.1, 216 aa)
  3-dehydroquinate = 3-dehydroshikimate + H2O
- AroE, Shikimate 5-dehydrogenase (COG0169; EC 1.1.1.25): LIW51_RS03340 (WP_227375818.1, 264 aa)
  shikimate + NADP(+) = 3-dehydroshikimate + NADPH + H(+)
- AroK2, Archaeal shikimate kinase (COG1685; EC 2.7.1.71): LIW51_RS10015 (WP_227373999.1, 281 aa)
  shikimate + ATP = 3-phosphoshikimate + ADP + H(+)
- AroA, 5-enolpyruvylshikimate-3-phosphate synthase (COG0128; EC 2.5.1.19): LIW51_RS10215 (WP_227374035.1, 429 aa)
  3-phosphoshikimate + phosphoenolpyruvate = 5-O-(1-carboxyvinyl)-3-phosphoshikimate + phosphate
- AroC, Chorismate synthase (COG0082; EC 4.2.3.5): LIW51_RS10235 (WP_227374039.1, 382 aa)
  5-O-(1-carboxyvinyl)-3-phosphoshikimate = chorismate + phosphate
- PheA, Chorismate mutase (COG1605; EC 5.4.99.5): LIW51_RS10020 (WP_227376782.1, 88 aa)
  chorismate = prephenate
- PheA2, Prephenate dehydratase (COG0077; EC 4.2.1.51): LIW51_RS16525 (WP_227375184.1, 270 aa)
  prephenate + H(+) = 3-phenylpyruvate + CO2 + H2O
- TyrA, Prephenate dehydrogenase (COG0287; EC 1.3.1.12): LIW51_RS10145 (WP_227374024.1, 251 aa)
  prephenate + NAD(+) = 3-(4-hydroxyphenyl)pyruvate + CO2 + NADH
- TrpE, Anthranilate/para-aminobenzoate synthases component I (COG0147): LIW51_RS03330 (WP_227375816.1, 508 aa), LIW51_RS12470 (WP_227374445.1, 519 aa), LIW51_RS20150 (WP_227378218.1, 502 aa), LIW51_RS23725 (WP_227377550.1, 489 aa)
- PabA, Anthranilate/para-aminobenzoate synthase component II (glutamine amidotransferase) (COG0512): LIW51_RS03325 (WP_227376727.1, 191 aa), LIW51_RS12475 (WP_227374446.1, 214 aa), LIW51_RS20155 (WP_227378219.1, 190 aa), LIW51_RS23730 (WP_227377551.1, 190 aa)
- TrpD, Anthranilate phosphoribosyltransferase glycosyltransferase domain (COG0547; EC 2.4.2.18): LIW51_RS08835 (WP_227373669.1, 347 aa), LIW51_RS12460 (WP_227374443.1, 334 aa), LIW51_RS38590 (WP_255767551.1, 51 aa)
  N-(5-phospho-beta-D-ribosyl)anthranilate + diphosphate = 5-phospho-alpha-D-ribose 1-diphosphate + anthranilate
- TrpF, Phosphoribosylanthranilate isomerase (COG0135; EC 5.3.1.24): LIW51_RS12465 (WP_227374444.1, 211 aa)
  N-(5-phospho-beta-D-ribosyl)anthranilate = 1-(2-carboxyphenylamino)-1-deoxy-D-ribulose 5-phosphate
- TrpC, Indole-3-glycerol phosphate synthase (COG0134; EC 4.1.1.48): LIW51_RS02175 (WP_227375615.1, 256 aa)
  1-(2-carboxyphenylamino)-1-deoxy-D-ribulose 5-phosphate + H(+) = (1S,2R)-1-C-(indol-3-yl)glycerol 3-phosphate + CO2 + H2O
- TrpA, Tryptophan synthase alpha chain (COG0159; EC 4.2.1.20): LIW51_RS02165 (WP_227375613.1, 269 aa)
  (1S,2R)-1-C-(indol-3-yl)glycerol 3-phosphate + L-serine = D-glyceraldehyde 3-phosphate + L-tryptophan + H2O
- TrpB, Tryptophan synthase beta chain (COG0133; EC 4.2.1.20): LIW51_RS00665 (WP_227375340.1, 391 aa), LIW51_RS02170 (WP_227375614.1, 415 aa), LIW51_RS23400 (WP_227377489.1, 390 aa)
  (1S,2R)-1-C-(indol-3-yl)glycerol 3-phosphate + L-serine = D-glyceraldehyde 3-phosphate + L-tryptophan + H2O
Not found in this genome: AroGA (COG2876), AroG1 (COG0722), AroG2 (COG3200), AroB (COG0337), AroQ (COG0757), AroK (COG0703), AroH (COG4401), TrpB2 (COG1350)

Pathway or system: Aromatic amino acid biosynthesis.
